Organism: Homo sapiens
Evidence: text mining, prediction, high-throughput screens or automatic expansion of pathway diagrams; not curated as such by hand

Text-mined or predicted regulation:
1. Transcription factors without a cited paper, each regulates transcription of [this gene product]: CEBPA, E2F1, EGR1, ETS1, FOXA1, GATA3, HNF4A, TFAP2C [PAZAR, DoRothEA confidence D]; CTCF [ENCODE-proximal, PAZAR, DoRothEA confidence D]; EP300 [ENCODE-distal]; FOS [JASPAR, PAZAR, DoRothEA confidence C]; MAX, MYC, RAD21, USF1 [ENCODE-proximal]; STAT1 [ENCODE-distal, PAZAR, DoRothEA confidence D]
2. Phosphorylation at Thr382 by PELI1 [REACH; PMID 31537781]; TTC36 [REACH; PMID 31537781]

Target: HPD
Identifier: P32754
Protein name: 4-hydroxyphenylpyruvate dioxygenase